# Methane metabolism - Silvanigrella aquatica
KEGG pathway saqi00680
Organism: Silvanigrella aquatica (Prokaryotes > Bacteria > Bdellovibrionota > Silvanigrella)
Projected from a reference pathway through KEGG orthologs, so not all of it need apply to this organism.
Class: Metabolism > Energy metabolism

## Serine biosynthesis, glycerate-3P => serine (module M00020, partly present)
1) 3-Phospho-D-glycerate => 3-Phosphonooxypyruvate. 3-Phospho-D-glycerate + NAD+ <=> 3-Phosphonooxypyruvate + NADH + H+ (R01513, EC 1.1.1.95). Catalysed by D-3-phosphoglycerate dehydrogenase / 2-oxoglutarate reductase: AXG55_05930.
2) 3-Phosphonooxypyruvate => O-Phospho-L-serine. O-Phospho-L-serine + 2-Oxoglutarate <=> 3-Phosphonooxypyruvate + L-Glutamate (R04173, EC 2.6.1.52). Catalysed by phosphoserine aminotransferase: AXG55_12810.
3) O-Phospho-L-serine => L-Serine. Reaction R00582. No gene is listed for this step.

## Formaldehyde assimilation, ribulose monophosphate pathway (module M00345, partly present)
1) D-Ribulose 5-phosphate + Formaldehyde => D-arabino-Hex-3-ulose 6-phosphate. Reaction R05338. No gene is listed for this step.
2) D-arabino-Hex-3-ulose 6-phosphate => D-Fructose 6-phosphate. Reaction R05339. No gene is listed for this step.
3) D-Fructose 6-phosphate => D-Fructose 1,6-bisphosphate. ATP + D-Fructose 6-phosphate <=> ADP + D-Fructose 1,6-bisphosphate (R00756, EC 2.7.1.11). Catalysed by 6-phosphofructokinase 1: AXG55_02845; ATP-dependent phosphofructokinase / diphosphate-dependent phosphofructokinase: AXG55_09425.
4) D-Fructose 1,6-bisphosphate <=> D-Glyceraldehyde 3-phosphate. D-Fructose 1,6-bisphosphate <=> Glycerone phosphate + D-Glyceraldehyde 3-phosphate (R01068, EC 4.1.2.13). Catalysed by fructose-bisphosphate aldolase, class II: AXG55_10590.

## Further reactions
  Glycine => L-Serine. 5,10-Methylenetetrahydrofolate + Glycine + H2O <=> Tetrahydrofolate + L-Serine (R00945, EC 2.1.2.1). Catalysed by glycine hydroxymethyltransferase: glyA (AXG55_03290).
  2-Phospho-D-glycerate <=> Phosphoenolpyruvate. 2-Phospho-D-glycerate <=> Phosphoenolpyruvate + H2O (R00658, EC 4.2.1.11). Catalysed by enolase 1/2/3: AXG55_12300.
  Oxaloacetate => (S)-Malate. (S)-Malate + NAD+ <=> Oxaloacetate + NADH + H+ (R00342, EC 1.1.1.37). Catalysed by malate dehydrogenase: AXG55_05235.
  Acetate <=> Acetyl phosphate. ATP + Acetate <=> ADP + Acetyl phosphate (R00315, EC 2.7.2.1). Catalysed by acetate kinase: AXG55_11300.
  Acetate <=> Acetyl-CoA. ATP + Acetate + CoA <=> AMP + Diphosphate + Acetyl-CoA (R00235, EC 6.2.1.1). Catalysed by acetyl-CoA synthetase: AXG55_02650.
  (2R)-3-Sulfolactate => 3-Sulfopyruvate. (2R)-3-Sulfolactate + NAD+ <=> 3-Sulfopyruvate + NADH + H+ (R07136, EC 1.1.1.37). Catalysed by malate dehydrogenase: AXG55_05235.
  L-Serine => 5,10-Methylenetetrahydromethanopterin. L-Serine + 5,6,7,8-Tetrahydromethanopterin <=> 5,10-Methylenetetrahydromethanopterin + Glycine + H2O (R09099, EC 2.1.2.1). Catalysed by glycine hydroxymethyltransferase: glyA.
  2-Phospho-D-glycerate <=> 3-Phospho-D-glycerate (R01518, EC 5.4.2.12). Catalysed by 2,3-bisphosphoglycerate-independent phosphoglycerate mutase: AXG55_04560.
  S-(Hydroxymethyl)glutathione => S-Formylglutathione. S-(Hydroxymethyl)glutathione + NAD+ <=> S-Formylglutathione + NADH + H+ (R06983, EC 1.1.1.284). Catalysed by S-(hydroxymethyl)glutathione dehydrogenase / alcohol dehydrogenase: AXG55_13490.
  S-Formylglutathione => Formate. S-Formylglutathione + H2O <=> Formate + Glutathione (R00527, EC 3.1.2.12). Catalysed by S-formylglutathione hydrolase: AXG55_13495.
